One subsystem of EMBL GEMs Streptomyces prasinopilosus NRRL B 2711, a genome-scale metabolic model of Streptomyces prasinopilosus NRRL B 2711: 6 reactions and 5 genes.
The model file names no subsystems; reactions are grouped by the subsystem or pathway that their identifiers have in BiGG, VMH, KEGG or MetaCyc, so a group may be only a fragment of its pathway.

- 3-(4-Hydroxyphenyl)pyruvate + O2 → CO2 + Homogentisate in the cytosol. 4 Hydroxyphenylpyruvateoxygen oxidoreductase (EC 1.13.11.27), encoded by WP_055694776.1.
- O2 + Homogentisate → H+ + 4 Maleylacetoacetate in the cytosol. Homogentisateoxygen 1 2 oxidoreductase  decyclizing (EC 1.13.11.5), encoded by WP_055574086.1.
- 4 Maleylacetoacetate → 4 Fumarylacetoacetate in the cytosol. Maleylacetoacetate isomerase (EC 5.2.1.2), no gene assigned.
- H2O + 4 Fumarylacetoacetate → Acetoacetate + Fumarate + H+ in the cytosol. Fumarylacetoacetase (EC 3.7.1.2), encoded by WP_055694140.1.
- 5-Carboxymethyl-2-hydroxymuconate → 5-Carboxy-2-oxohept-3-enedioate in the cytosol. 5 carboxymethyl 2 hydroxymuconate delta isomerase (EC 5.3.3.10), no gene assigned.
- 2-Hydroxyhepta-2-4-dienedioate ⇌ 2-Oxohept-3-ene-1,7-dioate in the cytosol. 2-hydroxyhepta-2,4-diene-1,7-dioate isomerase, encoded by WP_055570814.1 or WP_055693262.1.

Subsystem: Tyrosine metabolism